A KEGG organism pathway
Organism: Mirounga leonina (Southern elephant seal) (Eukaryotes > Animals > Mammals > Carnivora)
Genes are placed on KEGG's reference pathway by orthology. The organism may not use every step.

## Genes
ARSA (117997725): arylsulfatase A [K01134; EC 3.1.6.8]
NAPSA (117998301): napsin-A [K08565; EC 3.4.23.-]
NAGA (117998614): alpha-N-acetylgalactosaminidase isoform X1 [K01204; EC 3.2.1.49]
GGA1 (117998706): ADP-ribosylation factor-binding protein GGA1 isoform X1 [K12404]
GNPTAB (117998822): N-acetylglucosamine-1-phosphotransferase subunits alpha/beta isoform X1 [K08239; EC 2.7.8.17]
GGA2 (117999129): ADP-ribosylation factor-binding protein GGA2 isoform X1 [K12404]
AP4M1 (117999395): AP-4 complex subunit mu-1 isoform X1 [K12402]
AP1S1 (117999440): AP-1 complex subunit sigma-1A [K12394]
GUSB (117999537): beta-glucuronidase isoform X1 [K01195; EC 3.2.1.31]
CLN3 (117999652): battenin [K12389]
CLTCL1 (117999766): clathrin heavy chain 2 isoform X1 [K04646]
CD68 (118000028): macrosialin [K06501]
CTSS (118000310): cathepsin S isoform X1 [K01368; EC 3.4.22.27]
CTSK (118000314): cathepsin K [K01371; EC 3.4.22.38]
AP4B1 (118000506): AP-4 complex subunit beta-1 isoform X1 [K12401]
SLC17A5 (118000567): sialin isoform X1 [K12301]
NCOA7 (118000697): nuclear receptor coactivator 7 isoform X1 [K25442]
FUCA2 (118000950): plasma alpha-L-fucosidase isoform X1 [K01206; EC 3.2.1.51]
GLB1 (118001485): beta-galactosidase [K12309; EC 3.2.1.23]
CD164 (118001585): sialomucin core protein 24 [K06546]
118001837: cation-independent mannose-6-phosphate receptor [K06564]
118001960: cation-independent mannose-6-phosphate receptor [K06564]
NPC2 (118002040): NPC intracellular cholesterol transporter 2 [K13443]
GALC (118002521): galactocerebrosidase isoform X1 [K01202; EC 3.2.1.46]
LGMN (118002628): legumain isoform X1 [K01369; EC 3.4.22.34]
AP4S1 (118003077): AP-4 complex subunit sigma-1 [K12403]
AP1G2 (118003157): AP-1 complex subunit gamma-like 2 isoform X1 [K12391]
CTSG (118003492): cathepsin G [K01319; EC 3.4.21.20]
AP4E1 (118003609): AP-4 complex subunit epsilon-1 isoform X1 [K12400]
HEXA (118003676): beta-hexosaminidase subunit alpha isoform X1 [K12373; EC 3.2.1.52]
DMXL2 (118003720): dmX-like protein 2 isoform X1 [K24155]
SMPD1 (118004084): sphingomyelin phosphodiesterase isoform X1 [K12350; EC 3.1.4.12]
TPP1 (118004087): tripeptidyl-peptidase 1 [K01279; EC 3.4.14.9]
WDR7 (118004399): WD repeat-containing protein 7 isoform X1 [K24738]
NPC1 (118004529): NPC intracellular cholesterol transporter 1 [K12385]
MAN2B1 (118005098): lysosomal alpha-mannosidase isoform X1 [K12311; EC 3.2.1.24]
AP1M2 (118005100): AP-1 complex subunit mu-2 isoform X1 [K12393]
118005108: hyaluronoglucosaminidase [K01197; EC 3.2.1.35]
HYAL3 (118005305): hyaluronidase-3 isoform X1 [K01197; EC 3.2.1.35]
DNASE2 (118005335): LOW QUALITY PROTEIN: deoxyribonuclease-2-alpha [K01158; EC 3.1.22.1]
ACP5 (118005349): tartrate-resistant acid phosphatase type 5 [K14379; EC 3.1.3.2]
SUMF1 (118005936): formylglycine-generating enzyme isoform X1 [K13444; EC 1.8.3.7]
MCOLN1 (118005979): mucolipin-1 isoform X1 [K04992]
AP3D1 (118006040): AP-3 complex subunit delta-1 isoform X1 [K12396]
AP1M1 (118006097): AP-1 complex subunit mu-1 [K12393]
118006680: ganglioside GM2 activator [K12383]
118006823: ganglioside GM2 activator [K12383]
LAMP3 (118006869): lysosome-associated membrane glycoprotein 3 isoform X1 [K06562]
AP1S2 (118007046): AP-1 complex subunit sigma-2 isoform X1 [K12394]
LAPTM4A (118007624): lysosomal-associated transmembrane protein 4A [K12387]
IDS (118008400): iduronate 2-sulfatase [K01136; EC 3.1.6.13]
GNS (118008620): N-acetylglucosamine-6-sulfatase [K01137; EC 3.1.6.14]
CD63 (118008745): CD63 antigen [K06497]
SLC11A2 (118008847): natural resistance-associated macrophage protein 2 [K21398]
LAMP1 (118009217): lysosome-associated membrane glycoprotein 1 isoform X1 [K06528]
CLN5 (118009323): ceroid-lipofuscinosis neuronal protein 5 [K12390]
HGSNAT (118009905): heparan-alpha-glucosaminide N-acetyltransferase isoform X1 [K10532; EC 2.3.1.78]
AP3M2 (118009925): AP-3 complex subunit mu-2 [K12398]
ASAH1 (118010040): acid ceramidase isoform X1 [K12348; EC 3.5.1.23]
AGA (118010091): N(4)-(beta-N-acetylglucosaminyl)-L-asparaginase [K01444; EC 3.5.1.26]
SCARB2 (118010430): lysosome membrane protein 2 [K12384]
IDUA (118010810): alpha-L-iduronidase isoform X1 [K01217; EC 3.2.1.76]
118011455: CD63 antigen-like [K06497]
CTSA (118011546): lysosomal protective protein [K13289; EC 3.4.16.5]
SLC11A1 (118012047): natural resistance-associated macrophage protein 1 isoform X1 [K12347]
LAMP2 (118012464): lysosome-associated membrane glycoprotein 2 isoform X1 [K06528]
AP1S3 (118012635): AP-1 complex subunit sigma-3 [K12395]
LIPA (118012956): lysosomal acid lipase/cholesteryl ester hydrolase isoform X1 [K01052; EC 3.1.1.13]
CTSC (118013461): dipeptidyl peptidase 1 isoform X1 [K01275; EC 3.4.14.1]
CTSE (118013666): cathepsin E isoform X1 [K01382; EC 3.4.23.34]
GBA1 (118013879): lysosomal acid glucosylceramidase [K01201; EC 3.2.1.45]
ATP6AP1 (118014535): V-type proton ATPase subunit S1 [K03662]
ATP6V1H (118014820): V-type proton ATPase subunit H isoform X1 [K02144]
ATP6V0D2 (118014982): V-type proton ATPase subunit d 2 [K02146]
LAPTM4B (118015050): lysosomal-associated transmembrane protein 4B [K12387]
ACP2 (118015831): lysosomal acid phosphatase [K14410; EC 3.1.3.2]
CTSW (118016071): cathepsin W [K08569; EC 3.4.22.-]
CTSF (118016101): LOW QUALITY PROTEIN: cathepsin F [K01373; EC 3.4.22.41]
TCIRG1 (118016148): V-type proton ATPase 116 kDa subunit a isoform X1 [K02154]
CTSD (118016198): cathepsin D [K01379; EC 3.4.23.5]
AP3S1 (118016546): AP-3 complex subunit sigma-1 isoform X1 [K12399]
DMXL1 (118016557): dmX-like protein 1 isoform X1 [K24155]
AP3B1 (118016926): AP-3 complex subunit beta-1 isoform X1 [K12397]
ARSB (118016931): arylsulfatase B isoform X1 [K01135; EC 3.1.6.12]
CLTB (118016980): clathrin light chain B [K04645]
HEXB (118017134): beta-hexosaminidase subunit beta [K12373; EC 3.2.1.52]
ABCA2 (118017499): ATP-binding cassette sub-family A member 2 isoform X1 [K05642]
CLTA (118017949): clathrin light chain A isoform X1 [K04644]
ATP6V0A2 (118018379): V-type proton ATPase 116 kDa subunit a isoform X1 [K02154]
ABCB9 (118018407): ATP-binding cassette sub-family B member 9 isoform X1 [K05656]
AP1B1 (118018628): AP-1 complex subunit beta-1 isoform X1 [K12392]
SORT1 (118019036): sortilin isoform X1 [K12388]
ATP6V0B (118019515): V-type proton ATPase 21 kDa proteolipid subunit [K03661]
PPT1 (118019578): palmitoyl-protein thioesterase 1 isoform X1 [K01074; EC 3.1.2.22]
LAPTM5 (118019779): lysosomal-associated transmembrane protein 5 [K12387]
FUCA1 (118019883): tissue alpha-L-fucosidase isoform X1 [K01206; EC 3.2.1.51]
DNASE2B (118020190): deoxyribonuclease-2-beta [K01158; EC 3.1.22.1]
PSAP (118021088): prosaposin isoform X1 [K12382]
ATP6V0A4 (118021138): V-type proton ATPase 116 kDa subunit a [K02154]
HYAL4 (118021385): hyaluronidase-4 [K01197; EC 3.2.1.35]
SPAM1 (118021386): hyaluronidase PH-20 [K01197; EC 3.2.1.35]
GNPTG (118021688): N-acetylglucosamine-1-phosphotransferase subunit gamma [K10087]
ATP6V0C (118021734): V-type proton ATPase 16 kDa proteolipid subunit [K02155]
NAGPA (118021805): N-acetylglucosamine-1-phosphodiester alpha-N-acetylglucosaminidase [K01125; EC 3.1.4.45]
AP3M1 (118021808): AP-3 complex subunit mu-1 isoform X1 [K12398]
LITAF (118021833): lipopolysaccharide-induced tumor necrosis factor-alpha factor [K19363]
ENTPD4 (118022092): ectonucleoside triphosphate diphosphohydrolase 4 isoform X1 [K12305; EC 3.6.1.6]
CTSB (118022144): cathepsin B [K01363; EC 3.4.22.1]
CTSO (118022211): cathepsin O isoform X1 [K01374; EC 3.4.22.42]
MFSD8 (118022336): major facilitator superfamily domain-containing protein 8 [K12307]
GLA (118022775): alpha-galactosidase A [K01189; EC 3.2.1.22]
118023057: AP-3 complex subunit sigma-2 isoform X1 [K12399]
AP3B2 (118023097): AP-3 complex subunit beta-2 isoform X1 [K12397]
CTSH (118023131): pro-cathepsin H [K01366; EC 3.4.22.16]
118023332: LOW QUALITY PROTEIN: cathepsin L1-like [K01365; EC 3.4.22.15]
118023333: cathepsin L1-like [K01365; EC 3.4.22.15]
118023348: cathepsin L1 [K01365; EC 3.4.22.15]
GALNS (118023463): N-acetylgalactosamine-6-sulfatase isoform X1 [K01132; EC 3.1.6.4]
MEAK7 (118023506): MTOR-associated protein MEAK7 isoform X1 [K27947]
AP1G1 (118023599): AP-1 complex subunit gamma-1 isoform X1 [K12391]
PLA2G15 (118023643): phospholipase A2 group XV isoform X1 [K06129; EC 3.1.1.5]
ATP6V0D1 (118023671): V-type proton ATPase subunit d 1 [K02146]
CTSZ (118024013): cathepsin Z [K08568; EC 3.4.18.1]
SGSH (118024193): N-sulphoglucosamine sulphohydrolase isoform X1 [K01565; EC 3.10.1.1]
GAA (118024195): lysosomal alpha-glucosidase [K12316; EC 3.2.1.20]
GGA3 (118024274): ADP-ribosylation factor-binding protein GGA3 [K12404]
ARSG (118024336): arylsulfatase G isoform X1 [K12381; EC 3.1.6.-]
CLTC (118024684): clathrin heavy chain 1 isoform X1 [K04646]
ATP6V0A1 (118024916): V-type proton ATPase 116 kDa subunit a isoform X1 [K02154]
NAGLU (118024917): alpha-N-acetylglucosaminidase isoform X1 [K01205; EC 3.2.1.50]
CTNS (118025173): cystinosin [K12386]
M6PR (118025693): cation-dependent mannose-6-phosphate receptor isoform X1 [K10089]
MANBA (118027048): beta-mannosidase isoform X1 [K01192; EC 3.2.1.25]
PPT2 (118027306): lysosomal thioesterase PPT2 [K01074; EC 3.1.2.22]
NEU1 (118027320): sialidase-1 isoform X1 [K01186; EC 3.2.1.18]

## Compounds on the reference map, across all species
ATP; ADP; D-Mannose; D-Mannose 6-phosphate

This pathway is Lysosome - Mirounga leonina (Southern elephant seal).
KEGG pathway mlx04142
Class: Cellular Processes > Transport and catabolism

Lysosomes are membrane-delimited organelles in animal cells serving as the cell's main digestive compartment to which all sorts of macromolecules are delivered for degradation. They contain more than 40 hydrolases in an acidic environment (pH of about 5). After synthesis in the ER, lysosomal enzymes are decorated with mannose-6-phosphate residues, which are recognized by mannose-6-phosphate receptors in the trans-Golgi network. They are packaged into clathrin-coated vesicles and are transported to late endosomes. Substances for digestion are acquired by the lysosomes via a series of processes including endocytosis, phagocytosis, and autophagy.

## Related pathways
Other glycan degradation; Glycosaminoglycan degradation; SNARE interactions in vesicular transport; Autophagy - animal; Endocytosis
